One subsystem of EMBL GEMs Reichenbachiella faecimaris DSM 26133, a genome-scale metabolic model of Reichenbachiella faecimaris DSM 26133: 4 reactions and 2 genes.
The model file names no subsystems; reactions are grouped by the subsystem or pathway that their identifiers have in BiGG, VMH, KEGG or MetaCyc, so a group may be only a fragment of its pathway.

1. Adenosine 5'-phosphosulfate reductase;, EC 1.8.4.10
   Adenosine 5'-phosphosulfate + Reduced thioredoxin -> AMP + 2 H+ + Sulfite + Oxidized thioredoxin  (cytosol)
   Genes: WP_084372926.1

2. Thiosulfate Reductase, EC 2.8.1.3
   2 Reduced glutathione + Thiosulfate <-> Oxidized glutathione + Hydrogen sulfide + Sulfite  (cytosol)

3. FMNH2 dependent monooxygenase
   Reduced FMN + O2 + Taurine -> Aminoacetaldehyde + FMN + H+ + H2O + Sulfite  (cytosol)

4. Aminoacetaldehyde oxidation
   Aminoacetaldehyde + H2O + NAD+ -> Glycine + 2 H+ + NADH  (cytosol)
   Genes: WP_084374362.1

Subsystem: Sulfur metabolism